A KEGG organism pathway
Organism: Buteo buteo (common buzzard) (Eukaryotes > Animals > Birds > Accipitriformes)
Derived from the reference map by orthology, which does not show that the pathway is active here.

Reaction sequence 1
1. D-Glucose 1-phosphate => UDP-glucose. UTP + D-Glucose 1-phosphate <=> Diphosphate + UDP-glucose (R00289, EC 2.7.7.9). Catalysed by UTP--glucose-1-phosphate uridylyltransferase: UGP2 (142034407).
2. UDP-glucose => UDP-glucuronate. UDP-glucose + H2O + 2 NAD+ <=> UDP-glucuronate + 2 NADH + 2 H+ (R00286, EC 1.1.1.22). Catalysed by UDPglucose 6-dehydrogenase: UGDH (142029717).
3. UDP-glucuronate <=> beta-D-Glucuronoside. UDP-glucuronate + ROH <=> UDP + beta-D-Glucuronoside (R01383, EC 2.4.1.17). Catalysed by glucuronosyltransferase: 142031308, 142031545, 142031597, 142033371.
4. beta-D-Glucuronoside => D-Glucuronate. H2O + beta-D-Glucuronoside <=> D-Glucuronate + Alcohol (R01478, EC 3.2.1.31). Catalysed by beta-glucuronidase: GUSB (142033039); klotho: KL (142041607).
5. D-Glucuronate <=> L-Gulonate. L-Gulonate + NADP+ <=> D-Glucuronate + NADPH + H+ (R01481, EC 1.1.1.2). Catalysed by alcohol dehydrogenase (NADP+): AKR1A1 (142035168).
6. L-Gulonate <=> L-Gulono-1,4-lactone. L-Gulono-1,4-lactone + H2O <=> L-Gulonate (R02933, EC 3.1.1.17). Catalysed by gluconolactonase: RGN (142044599), 142044615.
7. L-Gulono-1,4-lactone => Ascorbate. L-Gulono-1,4-lactone + Oxygen <=> L-xylo-Hexulonolactone + Hydrogen peroxide (R03184, EC 1.1.3.8). Catalysed by L-gulonolactone oxidase: 142041184. Then: Ascorbate <=> L-xylo-Hexulonolactone (R00647). Non-enzymatic. Alternatively: L-Gulono-1,4-lactone + Oxygen <=> Ascorbate + Hydrogen peroxide (R10053, EC 1.1.3.8). Catalysed by L-gulonolactone oxidase: 142041184.

Further reactions
  UDP-glucuronate => D-Glucuronate. UDP-glucuronate + H2O <=> UDP + D-Glucuronate (R08615, EC 2.4.1.17). Catalysed by glucuronosyltransferase: 142031308, 142031545, 142031597, 142033371.
  D-Glucuronolactone <=> D-Glucarate. D-Glucuronolactone + NAD+ + 2 H2O <=> D-Glucarate + NADH + H+ (R02957, EC 1.2.1.3). Catalysed by aldehyde dehydrogenase (NAD+): ALDH16A1 (142026306), 142033155, 142033156, ALDH2 (142037158); aldehyde dehydrogenase family 9 member A1: ALDH9A1 (142035878); aldehyde dehydrogenase family 7 member A1: ALDH7A1 (142027197).
  2,5-Dioxopentanoate <=> 2-Oxoglutarate. 2,5-Dioxopentanoate + NADP+ + H2O <=> 2-Oxoglutarate + NADPH + H+ (R00264, EC 1.2.1.3). Catalysed by aldehyde dehydrogenase (NAD+): ALDH16A1, 142033155, 142033156, ALDH2.

Compounds on the reference map, across all species
Pyruvate; 2-Oxoglutarate; UDP-glucose; Ascorbate; GDP-mannose; myo-Inositol; UDP-glucuronate; D-Glucuronate; D-Arabinose; D-Xylulose 5-phosphate; L-Arabinose; D-Galacturonate; 2,5-Dioxopentanoate; L-Arabinonate; D-Tagaturonate; UDP-D-galacturonate; 3-Dehydro-L-gulonate; D-Arabinono-1,4-lactone; 5-Dehydro-4-deoxy-D-glucarate; 2-Dehydro-3-deoxy-L-arabinonate; L-Gulonate; D-Glucarate; D-Arabinonate; D-Galactarate; L-Gulono-1,4-lactone; Monodehydroascorbate; L-Ribulose 5-phosphate; L-Arabinono-1,4-lactone; L-Galactono-1,4-lactone; 2-Hydroxy-3-oxopropanoate; Threonate; L-Galactose; GDP-L-galactose; D-Glucuronolactone; beta-D-Glucuronoside; 3-Dehydro-L-threonate; L-xylo-Hexulonolactone; L-Xylulose 5-phosphate; 2-Dehydro-3-deoxy-D-xylonate; 2-Dehydro-3-deoxy-D-glucarate; 1-Phospho-alpha-D-galacturonate; (4R,5S)-4,5,6-Trihydroxy-2,3-dioxohexanoate; D-Glucuronate 1-phosphate; L-Xylonate; L-Lyxonate; Dehydroascorbate; Dehydro-D-arabinono-1,4-lactone; 3-Dehydro-L-gulonate 6-phosphate; L-Gulose; L-Gulose 1-phosphate; GDP-L-gulose; beta-L-Galactose 1-phosphate; L-Galactonate; L-Ascorbate 6-phosphate; D-Galactaro-1,5-lactone; D-Galactaro-1,4-lactone; L-Galactono-1,5-lactone

Name of this pathway: Ascorbate and aldarate metabolism - Buteo buteo (common buzzard)
KEGG pathway bbut00053
Class: Metabolism > Carbohydrate metabolism

Modules complete in this genome
  Ascorbate biosynthesis, animals, glucose-1P => ascorbate (M00129)

Related pathways
  Citrate cycle (TCA cycle); Pentose and glucuronate interconversions; Fructose and mannose metabolism; Amino sugar and nucleotide sugar metabolism; Glyoxylate and dicarboxylate metabolism
